Cholesterol metabolism in Leminorella grimontii ATCC 33999
Subsystem of AGORA2 Leminorella grimontii ATCC 33999, a genome-scale metabolic model of Leminorella grimontii ATCC 33999, version 2.01. It holds 3 reactions and 2 genes.
Reactions are grouped by the subsystem they have in other AGORA2 strains.

1. Dimethylallyltranstransferase, EC 2.5.1.1
   Dimethylallyl diphosphate + Isopentenyl diphosphate -> Geranyl diphosphate + Diphosphate  (cytoplasm)
   Genes: unknown gene and g.206563.CDS.2910 and unknown genes
   Rhea 22411; KEGG R01658; MetaNetX MNXR97512

2. Geranyltranstransferase, EC 2.5.1.10
   Geranyl diphosphate + Isopentenyl diphosphate -> Farnesyl diphosphate + Diphosphate  (cytoplasm)
   Genes: unknown genes and g.206563.CDS.2910
   Rhea 19364; KEGG R02003; MetaNetX MNXR99634

3. Farnesyltranstransferase (Trans, Trans, Cis-Geranylgeranyl Diphosphate-Generating), EC 2.5.1.-
   Farnesyl diphosphate + Isopentenyl diphosphate -> Diphosphate + trans,trans,cis-Geranylgeranyl diphosphate  (cytoplasm)
   Genes: g.206563.CDS.1563
   MetaNetX MNXR99666